Phosphonate and phosphinate metabolism in Cryptococcus neoformans
Subsystem of Cryptococcus neoformans var. grubii H99 (sysyboom/iCNG99), a genome-scale metabolic model of Cryptococcus neoformans. It holds 4 reactions and 3 genes.

reaction | equation | compartment | EC | gene rule | PMID
R04920_c: CMP-2-aminoethylphosphonate:1,2-diacylglycerol (2-aminoethylphosphonyl)transferase | CMP-2-aminoethylphosphonate + 1,2-Diacyl-sn-glycerol => H+ + Diacylglyceryl-2-aminoethylphosphonate + CMP | cytoplasm | 2.7.8.1 | CNAG_06543 | -
R11708_c: acetyl-CoA:3-phosphonopyruvate C-acetyltransferase | H2O + Acetyl-CoA + 3-Phosphonopyruvate => H+ + CoA + (R)-2-(Phosphonomethyl)malate | cytoplasm | 2.3.3.19 | CNAG_01129 | -
R02590_c: CTP:choline-phosphate cytidylyltransferase | N-Trimethyl-2-aminoethylphosphonate + CTP => H+ + Diphosphate + CMP-N-trimethyl-2-aminoethylphosphonate | cytoplasm | 2.7.7.15 | CNAG_00424 | -
R04922_c: CMP-N-trimethyl-2-aminoethylphosphonate:1,2-diacylglycerol (N-trimethyl-2-aminoethylphosphonyl)transferase | CMP-N-trimethyl-2-aminoethylphosphonate + 1,2-Diacyl-sn-glycerol => Diacylglyceryl-N-trimethyl-2-aminoethylphosphonate + CMP | cytoplasm | 2.7.8.2 | CNAG_06543 | -